D-Arginine and D-ornithine metabolism in Burkholderia sp. (strain CCGE1002)
Subsystem of Path2Models BMID000000141781, a genome-scale metabolic model of Burkholderia sp. (strain CCGE1002). It holds 3 reactions and 1 gene.
The model assigns no subsystems; reactions are grouped by the KEGG pathway of their KEGG reaction, so a group may be only a fragment of its pathway. Arrows are two-way because the pipeline did not curate directions.

1. D-Arginine:2-oxoglutarate aminotransferase, EC 2.6.1.21
   D-argininium(1+) + a 2-oxocarboxylate <=> 5-guanidino-2-oxopentanoate + a D-amino acid  (intracellular)
   Genes: BC1002_0235

2. D-Ornithine:2-oxoglutarate aminotransferase, EC 2.6.1.21
   D-ornithinium(1+) + a 2-oxocarboxylate <=> 5-amino-2-oxopentanoic acid zwitterion + a D-amino acid  (intracellular)
   Genes: BC1002_0235

3. D-Ornithine:oxygen oxidoreductase (deaminating), EC 1.4.3.3
   NH4(+) + 5-amino-2-oxopentanoic acid zwitterion + hydrogen peroxide <=> D-ornithinium(1+) + H2O + dioxygen  (intracellular)
   Genes: BC1002_0235